# Lipopolysaccharide biosynthesis - Candidatus Pelagisphaera phototrophica
KEGG pathway ppht00540
Organism: Candidatus Pelagisphaera phototrophica (Prokaryotes > Bacteria > Verrucomicrobiota > Pelagisphaera)
Genes are placed on KEGG's reference pathway by orthology. The organism may not use every step.
Class: Metabolism > Glycan biosynthesis and metabolism

[KDO2-lipid A biosynthesis, Raetz pathway, LpxL-LpxM type (module M00060, partly present)]
1) UDP-N-acetyl-alpha-D-glucosamine => UDP-3-O-(3-hydroxytetradecanoyl)-N-acetylglucosamine. (3R)-3-Hydroxytetradecanoyl-[acyl-carrier protein] + UDP-N-acetyl-alpha-D-glucosamine <=> Acyl-carrier protein + UDP-3-O-(3-hydroxytetradecanoyl)-N-acetylglucosamine (R04567, EC 2.3.1.129). Catalysed by UDP-N-acetylglucosamine acyltransferase: lpxA (GA004_03700), lpxA (GA004_11755).
2) UDP-3-O-(3-hydroxytetradecanoyl)-N-acetylglucosamine => UDP-3-O-(3-hydroxytetradecanoyl)-D-glucosamine. UDP-3-O-(3-hydroxytetradecanoyl)-N-acetylglucosamine + H2O <=> UDP-3-O-(3-hydroxytetradecanoyl)-D-glucosamine + Acetate (R04587, EC 3.5.1.108). Catalysed by UDP-3-O-[3-hydroxymyristoyl] N-acetylglucosamine deacetylase: GA004_11175; UDP-3-O-[3-hydroxymyristoyl] N-acetylglucosamine deacetylase / 3-hydroxyacyl-[acyl-carrier-protein] dehydratase: GA004_11760.
3) UDP-3-O-(3-hydroxytetradecanoyl)-D-glucosamine => UDP-2,3-bis(3-hydroxytetradecanoyl)glucosamine. UDP-3-O-(3-hydroxytetradecanoyl)-D-glucosamine + (3R)-3-Hydroxytetradecanoyl-[acyl-carrier protein] <=> UDP-2,3-bis(3-hydroxytetradecanoyl)glucosamine + Acyl-carrier protein (R04550, EC 2.3.1.191). Catalysed by UDP-3-O-[3-hydroxymyristoyl] glucosamine N-acyltransferase: lpxD (GA004_15340).
4) UDP-2,3-bis(3-hydroxytetradecanoyl)glucosamine => Lipid X. UDP-2,3-bis(3-hydroxytetradecanoyl)glucosamine + H2O <=> UMP + Lipid X (R04549, EC 3.6.1.54). Catalysed by UDP-2,3-diacylglucosamine hydrolase: lpxI (GA004_05950).
5) UDP-2,3-bis(3-hydroxytetradecanoyl)glucosamine + Lipid X => Lipid A disaccharide. UDP-2,3-bis(3-hydroxytetradecanoyl)glucosamine + Lipid X <=> UDP + Lipid A disaccharide (R04606, EC 2.4.1.182). Catalysed by lipid-A-disaccharide synthase: lpxB (GA004_09560).
6) Lipid A disaccharide => 2,3,2'3'-Tetrakis(3-hydroxytetradecanoyl)-D-glucosaminyl-1,6-beta-D-glucosamine 1,4'-bisphosphate. ATP + Lipid A disaccharide <=> ADP + 2,3,2'3'-Tetrakis(3-hydroxytetradecanoyl)-D-glucosaminyl-1,6-beta-D-glucosamine 1,4'-bisphosphate (R04657, EC 2.7.1.130). Catalysed by tetraacyldisaccharide 4'-kinase: lpxK (GA004_13255).
7) 2,3,2'3'-Tetrakis(3-hydroxytetradecanoyl)-D-glucosaminyl-1,6-beta-D-glucosamine 1,4'-bisphosphate => 3-Deoxy-D-manno-octulosonyl-lipid IV(A). 2,3,2'3'-Tetrakis(3-hydroxytetradecanoyl)-D-glucosaminyl-1,6-beta-D-glucosamine 1,4'-bisphosphate + CMP-3-deoxy-D-manno-octulosonate <=> 3-Deoxy-D-manno-octulosonyl-lipid IV(A) + CMP (R04658, EC 2.4.99.12). Catalysed by 3-deoxy-D-manno-octulosonic-acid transferase: GA004_05575.
8) 3-Deoxy-D-manno-octulosonyl-lipid IV(A) => KDO2-lipid IVA. 3-Deoxy-D-manno-octulosonyl-lipid IV(A) + CMP-3-deoxy-D-manno-octulosonate <=> KDO2-lipid IVA + CMP (R05074, EC 2.4.99.13). Catalysed by 3-deoxy-D-manno-octulosonic-acid transferase: GA004_05575.
9) KDO2-lipid IVA => Lauroyl-KDO2-lipid IV(A). Dodecanoyl-[acyl-carrier protein] + KDO2-lipid IVA <=> Lauroyl-KDO2-lipid IV(A) + Acyl-carrier protein (R05146, EC 2.3.1.241). Catalysed by Kdo2-lipid IVA lauroyltransferase/acyltransferase: GA004_10180.
10) Lauroyl-KDO2-lipid IV(A) => KDO2-lipid A. Reaction R05075. No gene is listed for this step.

[Further reactions]
Octadecanoyl-[acyl-carrier protein] + H. pylori KDO2-lipid IVA <=> Stearoyl-KDO2-lipid IVA + Acyl-carrier protein (R12193, EC 2.3.1.-). Catalysed by Kdo2-lipid IVA lauroyltransferase/acyltransferase: GA004_10180.
3-Deoxy-D-manno-octulosonyl-lipid IV(A) + CMP-3-deoxy-D-manno-octulosonate <=> Di[3-deoxy-D-manno-octulosonyl]-lipid IV(A) + CMP (R06285, EC 2.4.99.13). Catalysed by 3-deoxy-D-manno-octulosonic-acid transferase: GA004_05575.
